D-ribose degradation in Rhabdobacter roseus

Class: Carbohydrate metabolism. Proteins placed by automatic annotation (unreviewed entries).

Sub-pathway: D-ribose 5-phosphate from beta-D-ribopyranose
Step 2 of 2: ribokinase (EC 2.7.1.15). Genes: rbsK (HNQ92_005544, A0A840TTV0), rbsK (HNQ92_003277, A0A840TZR4)
  D-ribose + ATP = D-ribose 5-phosphate + ADP + H(+) [RHEA:13697]
